A KEGG organism pathway
Organism: Flavobacterium pectinovorum (Prokaryotes > Bacteria > Bacteroidota > Flavobacterium)
The steps and any description are KEGG's general ones. This genome's genes are matched to them by orthology.

Reaction sequence 1:
Step 1: L-Aspartate => 4-Phospho-L-aspartate. ATP + L-Aspartate <=> ADP + 4-Phospho-L-aspartate (R00480, EC 2.7.2.4). Catalysed by aspartate kinase: Q1W71_15015; bifunctional aspartokinase / homoserine dehydrogenase 1: thrA (Q1W71_00930), Q1W71_19720, thrA (Q1W71_19735).
Step 2: 4-Phospho-L-aspartate => L-Aspartate 4-semialdehyde. L-Aspartate 4-semialdehyde + Orthophosphate + NADP+ <=> 4-Phospho-L-aspartate + NADPH + H+ (R02291, EC 1.2.1.11). Catalysed by aspartate-semialdehyde dehydrogenase: Q1W71_18865.
Step 3: L-Aspartate 4-semialdehyde => (2S,4S)-4-Hydroxy-2,3,4,5-tetrahydrodipicolinate. L-Aspartate 4-semialdehyde + Pyruvate <=> (2S,4S)-4-Hydroxy-2,3,4,5-tetrahydrodipicolinate + H2O (R10147, EC 4.3.3.7). Catalysed by 4-hydroxy-tetrahydrodipicolinate synthase: dapA (Q1W71_01655).
Step 4: (2S,4S)-4-Hydroxy-2,3,4,5-tetrahydrodipicolinate => 2,3,4,5-Tetrahydrodipicolinate. 2,3,4,5-Tetrahydrodipicolinate + NAD+ + H2O <=> (2S,4S)-4-Hydroxy-2,3,4,5-tetrahydrodipicolinate + NADH + H+ (R04198, EC 1.17.1.8). Catalysed by 4-hydroxy-tetrahydrodipicolinate reductase: Q1W71_04780, dapB (Q1W71_12880). Alternatively: 2,3,4,5-Tetrahydrodipicolinate + NADP+ + H2O <=> (2S,4S)-4-Hydroxy-2,3,4,5-tetrahydrodipicolinate + NADPH + H+ (R04199, EC 1.17.1.8). Catalysed by 4-hydroxy-tetrahydrodipicolinate reductase: Q1W71_04780, dapB.
Step 5: 2,3,4,5-Tetrahydrodipicolinate <=> LL-2,6-Diaminoheptanedioate. LL-2,6-Diaminoheptanedioate + 2-Oxoglutarate <=> 2,3,4,5-Tetrahydrodipicolinate + L-Glutamate + H2O (R07613, EC 2.6.1.83). Catalysed by LL-diaminopimelate aminotransferase: Q1W71_14905.
Step 6: LL-2,6-Diaminoheptanedioate <=> meso-2,6-Diaminoheptanedioate (R02735, EC 5.1.1.7). Catalysed by diaminopimelate epimerase: dapF (Q1W71_11535).
Step 7: meso-2,6-Diaminoheptanedioate => L-Lysine. meso-2,6-Diaminoheptanedioate <=> L-Lysine + CO2 (R00451, EC 4.1.1.20). Catalysed by diaminopimelate decarboxylase: lysA (Q1W71_23785).

Reaction sequence 2 (genes listed for only part of it):
Step 1: L-Aspartate => 4-Phospho-L-aspartate. Reaction R00480 (Q1W71_15015, thrA, Q1W71_19720), as in step 1 of reaction sequence 1.
Step 2: 4-Phospho-L-aspartate => L-Aspartate 4-semialdehyde. Reaction R02291 (Q1W71_18865), as in step 2 of reaction sequence 1.
Step 3: L-Aspartate 4-semialdehyde => (2S,4S)-4-Hydroxy-2,3,4,5-tetrahydrodipicolinate. Reaction R10147 (dapA), as in step 3 of reaction sequence 1.
Step 4: (2S,4S)-4-Hydroxy-2,3,4,5-tetrahydrodipicolinate => 2,3,4,5-Tetrahydrodipicolinate. Reaction R04198 (Q1W71_04780, dapB), as in step 4 of reaction sequence 1. Alternatively: Reaction R04199 (Q1W71_04780, dapB), as in step 4 of reaction sequence 1.
Step 5: 2,3,4,5-Tetrahydrodipicolinate => N-Succinyl-2-L-amino-6-oxoheptanedioate. Succinyl-CoA + 2,3,4,5-Tetrahydrodipicolinate + H2O <=> CoA + N-Succinyl-2-L-amino-6-oxoheptanedioate (R04365, EC 2.3.1.117). Catalysed by 2,3,4,5-tetrahydropyridine-2,6-dicarboxylate N-succinyltransferase: Q1W71_00665.
Step 6: N-Succinyl-2-L-amino-6-oxoheptanedioate <=> N-Succinyl-LL-2,6-diaminoheptanedioate. N-Succinyl-LL-2,6-diaminoheptanedioate + 2-Oxoglutarate <=> N-Succinyl-2-L-amino-6-oxoheptanedioate + L-Glutamate (R04475, EC 2.6.1.17). Catalysed by acetylornithine/N-succinyldiaminopimelate aminotransferase: Q1W71_01010, Q1W71_01840.
Step 7: N-Succinyl-LL-2,6-diaminoheptanedioate => LL-2,6-Diaminoheptanedioate. Reaction R02734. No gene is listed for this step.
Step 8: LL-2,6-Diaminoheptanedioate <=> meso-2,6-Diaminoheptanedioate. Reaction R02735 (dapF), as in step 6 of reaction sequence 1.
Step 9: meso-2,6-Diaminoheptanedioate => L-Lysine. Reaction R00451 (lysA), as in step 7 of reaction sequence 1.

Further reactions:
- meso-2,6-Diaminoheptanedioate => UDP-N-acetylmuramoyl-L-alanyl-gamma-D-glutamyl-meso-2,6-diaminopimelate. ATP + UDP-N-acetylmuramoyl-L-alanyl-D-glutamate + meso-2,6-Diaminoheptanedioate <=> ADP + Orthophosphate + UDP-N-acetylmuramoyl-L-alanyl-gamma-D-glutamyl-meso-2,6-diaminopimelate (R02788, EC 6.3.2.13). Catalysed by UDP-N-acetylmuramoyl-L-alanyl-D-glutamate--2,6-diaminopimelate ligase: Q1W71_21275.
- UDP-N-acetylmuramoyl-L-alanyl-gamma-D-glutamyl-meso-2,6-diaminopimelate => UDP-N-acetylmuramoyl-L-alanyl-D-glutamyl-6-carboxy-L-lysyl-D-alanyl-D-alanine. ATP + UDP-N-acetylmuramoyl-L-alanyl-gamma-D-glutamyl-meso-2,6-diaminopimelate + D-Alanyl-D-alanine <=> ADP + Orthophosphate + UDP-N-acetylmuramoyl-L-alanyl-D-glutamyl-6-carboxy-L-lysyl-D-alanyl-D-alanine (R04617, EC 6.3.2.10). Catalysed by Alr-MurF fusion protein: Q1W71_18855; UDP-N-acetylmuramoyl-tripeptide--D-alanyl-D-alanine ligase: murF (Q1W71_20055).
- L-Homoserine <=> L-Aspartate 4-semialdehyde. L-Homoserine + NAD+ <=> L-Aspartate 4-semialdehyde + NADH + H+ (R01773, EC 1.1.1.3). Catalysed by bifunctional aspartokinase / homoserine dehydrogenase 1: thrA, Q1W71_19720.
- L-Homoserine <=> L-Aspartate 4-semialdehyde. L-Homoserine + NADP+ <=> L-Aspartate 4-semialdehyde + NADPH + H+ (R01775, EC 1.1.1.3). Catalysed by bifunctional aspartokinase / homoserine dehydrogenase 1: thrA, Q1W71_19720.

The pathway described above: Lysine biosynthesis - Flavobacterium pectinovorum
KEGG pathway fpec00300
Class: Metabolism > Amino acid metabolism

Modules complete in this genome:
- Lysine biosynthesis, DAP aminotransferase pathway, aspartate => lysine (M00527)
